# Mismatch repair - Campylobacter vicugnae
KEGG pathway camz03430
Organism: Campylobacter vicugnae (Prokaryotes > Bacteria > Campylobacterota > Campylobacter)
Genes are placed on KEGG's reference pathway by orthology. The organism may not use every step.
Class: Genetic Information Processing > Replication and repair

[Genes]
  mutS2 (CVIC12175_0633): DNA mismatch binding protein, MutS2 family [K07456]
  rep (CVIC12175_0734): ATP-dependent DNA helicase [K03657; EC 5.6.2.4]
  CVIC12175_0790: UvrD/REP family helicase [K03657; EC 5.6.2.4]
  xseA (CVIC12175_1295): exodeoxyribonuclease VII, large subunit [K03601; EC 3.1.11.6]
  xseB (CVIC12175_1034): exodeoxyribonuclease VII, small subunit [K03602; EC 3.1.11.6]
  recJ (CVIC12175_1510): single-stranded DNA-specific exonuclease [K07462; EC 3.1.-.-]
  ssb (CVIC12175_0706): single-stranded DNA binding protein [K03111]
  CVIC12175_1490: single-stranded DNA-binding protein [K03111]
  CVIC12175_a0019: single-stranded DNA-binding protein [K03111]
  dnaE (CVIC12175_0240): DNA polymerase III, alpha subunit [K02337; EC 2.7.7.7]
  dnaN (CVIC12175_0002): DNA polymerase III, beta subunit [K02338; EC 2.7.7.7]
  dnaX (CVIC12175_0279): DNA polymerase III, gamma and tau subunits [K02343; EC 2.7.7.7]
  holA (CVIC12175_0708): DNA polymerase III, delta subunit [K02340; EC 2.7.7.7]
  holB (CVIC12175_0867): DNA polymerase III, delta prime subunit [K02341; EC 2.7.7.7]
  dnaQ (CVIC12175_0848): DNA polymerase III, epsilon subunit [K02342; EC 2.7.7.7]
  ligA (CVIC12175_0865): DNA ligase, NAD-dependent [K01972; EC 6.5.1.2]
